# Cytoskeleton in muscle cells - Galleria mellonella (greater wax moth)
KEGG pathway gmw04820
Organism: Galleria mellonella (greater wax moth) (Eukaryotes > Animals > Insects > Lepidoptera)
Genes are placed on KEGG's reference pathway by orthology. The organism may not use every step.
Only part of this genome's gene assignments is listed here.
Class: Cellular Processes > Cell motility

Genes:
* 113516359: AMP deaminase 2-like isoform X1 [K01490; EC 3.5.4.6]
* 113514143: sodium/potassium-transporting ATPase subunit alpha-like [K01539; EC 7.2.2.13]
* Atpalpha (113519629): sodium/potassium-transporting ATPase subunit alpha isoform X5 [K01539; EC 7.2.2.13]
* 113521188: LOW QUALITY PROTEIN: sodium/potassium-transporting ATPase subunit alpha-like [K01539; EC 7.2.2.13]
* 113513573: sodium/potassium-transporting ATPase subunit beta-2-like [K01540]
* Eno (113520526): enolase [K01689; EC 4.2.1.11]
* 113520603: enolase-like [K01689; EC 4.2.1.11]
* capu (113512389): formin 2 [K02184]
* DAAM (113512967): disheveled-associated activator of morphogenesis 1 isoform X1 [K04512]
* Tsp (113521983): cartilage oligomeric matrix protein [K04659]
* wb (116412780): laminin, alpha 1/2 [K05637]
* 113513078: actin, cytoplasmic A3a [K05692]
* A2 (113514847): actin, muscle-type A2 [K05692]
* A1 (113519289): actin, clone 403 [K05692]
* 128202617: actin, clone 403 [K05692]
* Vinc (113521058): vinculin [K05700]
* mys (113517401): integrin beta-PS [K05719]
* dia (113514567): diaphanous 2 [K05741]
* alpha-Spec (113522886): spectrin alpha, non-erythrocytic (fodrin) [K06114]
* kst (113517173): spectrin alpha chain, non-erythrocytic 1 isoform X1 [K06115]
* CPR146 (113511851): collagen alpha-1(III) chain-like isoform X1 [K06237]
* Col4a1 (113517040): collagen alpha-1(IV) chain [K06237]
* vkg (113517042): collagen alpha-5(IV) chain [K06237]
* 113518220: agrin [K06254]
* Dg (113521990): dystroglycan 1 [K06265]
* rhea (113510226): LOW QUALITY PROTEIN: talin-1 [K06271]
* 113521060: talin-1-like [K06271]
* mew (113520835): integrin alpha-PS1 isoform X1 [K06583]
* Ldlr (113522349): nidogen (entactin) [K06826]
* 113518176: lamin B [K07611]
* 113511104: collagen type IX alpha [K08131]
* 113519433: ankyrin-2 [K09255]
* 113523509: cysteine and glycine-rich protein [K09377]
* zip (113510363): myosin heavy chain, non-muscle isoform X1 [K10352]
* cpa (113515768): F-actin-capping protein subunit alpha [K10364]
* cpb (113515728): F-actin-capping protein subunit beta [K10365]
* tmod (113515667): tropomodulin [K10370]
* Tm2 (113510605): tropomyosin-1 isoform X1 [K10373]
* Tm1 (113510752): tropomyosin-2 isoform X14 [K10373]
* wupA (113509125): troponin I, cardiac muscle [K12044]
* TpnT (113511521): troponin T, fast skeletal muscle [K12046]
* Scgbeta (113512228): beta-sarcoglycan [K12566]
* MnM (113516941): titin [K12567; EC 2.7.11.1]
* 113513674: fibrillin-1-like [K17307]
* 113519387: uncharacterized protein LOC113519387 isoform X1 [K17307]
* Mhc (113519944): myosin heavy chain 6/7 [K17751]
* Msp300 (113512474): nesprin-1 [K19326]
* LBR (113509765): Delta14-sterol reductase (lamin-B receptor) [K19532; EC 1.3.1.70]
* Zasp52 (113511630): PDZ and LIM domain protein 5/6/7 [K19867]
* 113517773: fibrillin 2/3 [K23342]
* Zasp66 (113511829): PDZ and LIM domain protein 1/2/3/4 [K23353]
* Frl (113520704): formic-like protein [K23957]
* form3 (113509956): inverted formin-2 [K23958]
* Syn1 (113520989): beta-syntrophin [K24064]
* Scgalpha (113514287): epsilon-sarcoglycan [K27061]
* Tmem43 (113522599): transmembrane protein 43 [K27488]
